Organism: Atopostipes suicloacalis DSM 15692. Proteins placed by automatic annotation (unreviewed entries).

Member: purine-nucleoside phosphorylase (EC 2.4.2.1). Genes: SAMN02745249_00380 (A0A1M4TBR1)
  a purine 2'-deoxy-D-ribonucleoside + phosphate = a purine nucleobase + 2-deoxy-alpha-D-ribose 1-phosphate [RHEA:36431]

Pathway: purine nucleoside salvage (purine metabolism) in Atopostipes suicloacalis DSM 15692.
